mRNA surveillance pathway - Tupaia chinensis (Chinese tree shrew)
KEGG pathway tup03015
Organism: Tupaia chinensis (Chinese tree shrew) (Eukaryotes > Animals > Mammals > Scandentia)
Genes are placed on KEGG's reference pathway by orthology. The organism may not use every step.
Class: Genetic Information Processing > Translation

Interactions and regulation (reference wiring, genes placed by orthology)
  Key: -> activation, -| inhibition, => induced expression, =| repressed expression, --- binding, -+- dissociation, ..> indirect effect, -/- lost interaction, ... state change.
  NCBP1 --- NCBP2; UPF1
  NUDT21 --- CPSF6/CPSF7/102488291 [CPSF6_7]
  CLP1 --- PCF11
  the complex of FIP1L1 + CPSF3 + CPSF2 + CPSF1 + CPSF4L/CPSF4 --- the complex of WDR33 + WDR82 + PPP1CC group (PPP1CC, PPP1CA, PPP1CB, 102469176 [PPP1C]) + SSU72/102486782 [SSU72]/102495034 [SSU72]
  NXF3 --- NXT2/NXT1
  SYMPK --- the complex of CSTF1 + CSTF2T/CSTF2 + CSTF3
  DAZAP1/MSI2/MSI1 --- PABPC1L group (PABPC1L, PABPC4, PABPC5, PABPC4L, PABPC1, PABPC1L2A)
  ETF1 --- the complex of UPF1 + UPF2 + UPF3A/UPF3B
  the complex of UPF1 + UPF2 + UPF3A/UPF3B --- GSPT2/GSPT1
  GSPT2/GSPT1 --- PABPC1L group
  SMG1 --- PPP2CA group (PPP2CA, PPP2CB, PPP2R1B, PPP2R1A, PPP2R2C, PPP2R2D, PPP2R2B, PPP2R2A, PPP2R3B, PPP2R3C, PPP2R3A, PPP2R5B, PPP2R5A, PPP2R5D, PPP2R5C, PPP2R5E, 102487950 [PPP2C]); SMG7
  SMG1 -> UPF1 (phosphorylation, binding/association)
  SMG7 --- SMG5; UPF1
  SMG5 --- UPF1
  PPP2CA group --- SMG5; SMG6
  SMG6 --- UPF1
  HBS1L --- PELO

Genes
  RNMT (102489875): RNA guanine-7 methyltransferase [K00565; EC 2.1.1.56]
  ETF1 (102500728): peptide chain release factor subunit 1 [K03265]
  GSPT2 (102481402): peptide chain release factor subunit 3 [K03267]
  GSPT1 (102503058): peptide chain release factor subunit 3 [K03267]
  PPP2R1B (102477439): protein phosphatase 2 scaffold subunit Abeta [K03456]
  PPP2R1A (102480902): protein phosphatase 2 scaffold subunit Aalpha [K03456]
  PPP2R2C (102470174): protein phosphatase 2 regulatory subunit Bgamma [K04354]
  PPP2R2D (102480799): protein phosphatase 2 regulatory subunit Bdelta [K04354]
  PPP2R2B (102485560): protein phosphatase 2 regulatory subunit Bbeta [K04354]
  PPP2R2A (102488546): protein phosphatase 2 regulatory subunit Balpha [K04354]
  PPP2CA (102479161): protein phosphatase 2 catalytic subunit alpha [K04382; EC 3.1.3.16]
  102487950: serine/threonine-protein phosphatase 2A catalytic subunit alpha isoform-like [K04382; EC 3.1.3.16]
  PPP2CB (102500173): protein phosphatase 2 catalytic subunit beta [K04382; EC 3.1.3.16]
  SYMPK (102488880): symplekin [K06100]
  102469176: serine/threonine-protein phosphatase PP1-gamma catalytic subunit [K06269; EC 3.1.3.16]
  PPP1CC (102476316): protein phosphatase 1 catalytic subunit gamma [K06269; EC 3.1.3.16]
  PPP1CA (102477186): protein phosphatase 1 catalytic subunit alpha [K06269; EC 3.1.3.16]
  PPP1CB (102496931): protein phosphatase 1 catalytic subunit beta [K06269; EC 3.1.3.16]
  PELO (102476451): protein pelota [K06965]
  SMG1 (102485412): SMG1, nonsense mediated mRNA decay associated PI3K related kinase [K08873; EC 2.7.11.1]
  SMG6 (102499463): protein SMG6 [K11124; EC 3.1.-.-]
  SMG5 (102481851): protein SMG5 [K11125]
  PPP2R3B (102478564): protein phosphatase 2 regulatory subunit B''beta [K11583]
  PPP2R3C (102487275): protein phosphatase 2 regulatory subunit B''gamma [K11583]
  PPP2R3A (102502139): protein phosphatase 2 regulatory subunit B''alpha [K11583]
  PPP2R5B (102473395): protein phosphatase 2 regulatory subunit B'beta [K11584]
  PPP2R5A (102482921): protein phosphatase 2 regulatory subunit B'alpha [K11584]
  PPP2R5D (102487526): protein phosphatase 2 regulatory subunit B'delta [K11584]
  PPP2R5C (102490545): protein phosphatase 2 regulatory subunit B'gamma [K11584]
  PPP2R5E (102503025): protein phosphatase 2 regulatory subunit B'epsilon [K11584]
  DDX39B (102495885): DExD-box helicase 39B [K12812; EC 5.6.2.7]
  ACIN1 (102476145): apoptotic chromatin condensation inducer in the nucleus [K12875]
  RBM8A (102499230): RNA-binding protein 8A [K12876]
  MAGOH (102484886): protein mago nashi [K12877]
  MAGOHB (102499581): protein mago nashi [K12877]
  102486459: THO complex subunit 4 [K12881]
  ALYREF (102496357): THO complex subunit 4 [K12881]
  NCBP1 (102502186): nuclear cap-binding protein subunit 1 [K12882]
  NCBP2 (102469776): nuclear cap-binding protein subunit 2 [K12883]
  EIF4A3 (102499696): eukaryotic translation initiation factor 4A3 [K13025; EC 5.6.2.7]
  FUS (102485712): RNA-binding protein FUS [K13098]
  PNN (102479723): pinin [K13114]
  PABPC1L (102468423): polyadenylate-binding protein [K13126]
  PABPC4 (102483016): polyadenylate-binding protein [K13126]
  PABPC5 (102484789): polyadenylate-binding protein [K13126]
  PABPC4L (102488412): polyadenylate-binding protein [K13126]
  PABPC1 (102489005): polyadenylate-binding protein [K13126]
  PABPC1L2A (102491304): polyadenylate-binding protein [K13126]
  SRRM1 (102500097): serine/arginine repetitive matrix protein 1 [K13171]
  RNGTT (102495064): RNA guanylyltransferase and 5'-phosphatase [K13917; EC 2.7.7.50, 3.6.1.74]
  NXF3 (102491000): nuclear RNA export factor 3 [K14284]
  NXT2 (102475069): NTF2-related export protein 1/2 [K14285]
  NXT1 (102487518): NTF2-related export protein 1/2 [K14285]
  PYM1 (102498894): partner of Y14 and mago [K14294]
  CASC3 (102495336): protein CASC3 [K14323]
  102474803: RNA-binding protein with serine-rich domain 1 [K14325]
  RNPS1 (102494324): RNA-binding protein with serine-rich domain 1 [K14325]
  UPF1 (106734733): UPF1, RNA helicase and ATPase [K14326; EC 5.6.2.5, 5.6.2.3]
  UPF2 (102483349): regulator of nonsense transcripts 2 [K14327]
  UPF3A (102485827): regulator of nonsense transcripts 3 [K14328]
  UPF3B (102492717): regulator of nonsense transcripts 3 [K14328]
  PAPOLB (102474608): poly(A) polymerase beta [K14376; EC 2.7.7.19]
  PAPOLA (102476965): poly(A) polymerase alpha [K14376; EC 2.7.7.19]
  PAPOLG (102478170): poly(A) polymerase gamma [K14376; EC 2.7.7.19]
  PABPN1 (102481490): polyadenylate-binding protein 2 [K14396]
  NUDT21 (102484445): cleavage and polyadenylation specificity factor subunit 5 [K14397]
  CPSF6 (102482209): cleavage and polyadenylation specificity factor subunit 6/7 [K14398]
  102488291: cleavage and polyadenylation specificity factor subunit 6/7 [K14398]
  CPSF7 (102496014): cleavage and polyadenylation specificity factor subunit 6/7 [K14398]
  CLP1 (102490551): cleavage and polyadenylation factor I subunit 1 [K14399; EC 2.7.1.78]
  PCF11 (102478092): PCF11 cleavage and polyadenylation factor subunit [K14400]
  CPSF1 (102493085): cleavage and polyadenylation specific factor 1 [K14401]
  CPSF2 (102472881): cleavage and polyadenylation specificity factor subunit 2 [K14402]
  CPSF3 (102497729): cleavage and polyadenylation specific factor 3 [K14403; EC 3.1.27.-]
  CPSF4L (102478701): cleavage and polyadenylation specific factor 4 like [K14404]
  CPSF4 (102490025): cleavage and polyadenylation specific factor 4 [K14404]
  FIP1L1 (102485717): pre-mRNA 3'-end-processing factor FIP1 [K14405]
  CSTF1 (102469208): cleavage stimulation factor subunit 1 [K14406]
  CSTF2T (102469201): cleavage stimulation factor subunit 2 [K14407]
  CSTF2 (102501652): cleavage stimulation factor subunit 2 [K14407]
  CSTF3 (102470480): cleavage stimulation factor subunit 3 [K14408]
  SMG7 (102478517): protein SMG7 [K14409]
  DAZAP1 (102469192): RNA-binding protein Musashi [K14411]
  MSI2 (102487029): RNA-binding protein Musashi [K14411]
  MSI1 (102489227): RNA-binding protein Musashi [K14411]
  HBS1L (102503176): elongation factor 1 alpha-like protein [K14416]
  WDR82 (102500188): COMPASS component SWD2 [K14962]
  WDR33 (102479591): polyadenylation factor subunit 2 [K15542]
  SSU72 (102474206): SSU72 homolog, RNA polymerase II CTD phosphatase [K15544; EC 3.1.3.16]
  102486782: RNA polymerase II subunit A C-terminal domain phosphatase SSU72 [K15544; EC 3.1.3.16]
  102495034: RNA polymerase II subunit A C-terminal domain phosphatase SSU72 [K15544; EC 3.1.3.16]
  DDX19B (102474825): DEAD-box helicase 19B [K18655; EC 5.6.2.7]
  DDX19A (102476620): ATP-dependent RNA helicase DDX19A [K18655; EC 5.6.2.7]
  GLE1 (102467778): nucleoporin GLE1 [K18723]
  TARDBP (102487775): TAR DNA-binding protein 43 [K23600]
